Clusters of the STRING functional association network
Organism: Zea mays

Mixed, incl. Acyl-[acyl-carrier-protein] desaturase activity, and Response to trehalose: LOC103649969, A0A1D6FND8, LOC100284776, LOC103633095, A0A1D6J2H6, Pco113424, A0A1D6M2Z8, LOC103654608, B6SI61_MAIZE, Cl27608_1, B6UIB8_MAIZE, K7USY5_MAIZE
Mixed, incl. Response to trehalose, and Transmembrane receptor protein tyrosine kinase activity: A0A1D6FND8, LOC103633095, A0A1D6M2Z8, LOC103654608, B6SI61_MAIZE, K7USY5_MAIZE
Mixed, incl. L-ascorbate oxidase, plants, and Proline iminopeptidase: LOC103646124, A0A1D6H2N8, LOC109941001, LOC100283794, A0A1D6N2K5, A0A1D6QRL9, C2H133, Ap1, B4FJ72_MAIZE, C2H35, C0P4R6_MAIZE, Pco069223a, C0PCJ6_MAIZE, K7U6Z9_MAIZE, K7URE6_MAIZE
Mixed, incl. Protein SENSITIVE TO PROTON RHIZOTOXICITY 1/2, and PcG protein complex: LOC103646124, C2H133, Ap1, B4FJ72_MAIZE, C2H35, K7U6Z9_MAIZE
Mixed, incl. L-ascorbate oxidase, plants, and Allantoin transport: A0A1D6H2N8, LOC109941001, LOC100283794, C0P4R6_MAIZE, Pco069223a, K7URE6_MAIZE
Mixed, incl. Protein MAINTENANCE OF MERISTEMS-like, and Galactose oxidase, central domain: A0A1D6EWM7, A0A1D6KJ51, A0A1D6N0C2, Pco121275a, C0P3M4_MAIZE, C0PLU8_MAIZE, K7W567_MAIZE
Mixed, incl. Proton-dependent oligopeptide transporter family, and SPXM, SPX domain: Cl35113_1, A0A1D6ENM1, A0A1D6FJH5, LOC103635286, A0A1D6G2R6, A0A1D6H7Z9, A0A1D6H872, LOC100383742, LOC103627589, A0A1D6I4K3, A0A1D6IYZ6, A0A1D6J9I0, A0A1D6JC26, A0A1D6JIK1, A0A1D6JVD8, A0A1D6KAA7, A0A1D6KB42, A0A1D6KB43, LOC100501338, LOC100382172, Pco137042, Sut4, A0A1D6N624, A0A1D6N629, LOC103652531, A0A1D6NEP7, A0A1D6NMM6, A0A1D6NNC0, A0A1D6NWA4, A0A1D6QB23, A0A1D6QKM2, B4F9L6_MAIZE, IDP778, Gpm191, Si829007e03, B6TGI5_MAIZE, B8A2W4_MAIZE, C0HIH4_MAIZE, C0P2K1_MAIZE, Sbp3-2, C0P927_MAIZE, C4J1J8_MAIZE, C4JC09_MAIZE, K7TEL4_MAIZE, Cl31663_1(73), K7ULK6_MAIZE, K7UYF4_MAIZE, K7VN18_MAIZE, K7W5K6_MAIZE, PhyS11, HAK7
Mixed, incl. Proton-dependent oligopeptide transporter family, and ABC transporters: A0A1D6ENM1, A0A1D6FJH5, LOC103635286, A0A1D6G2R6, A0A1D6H7Z9, LOC100383742, LOC103627589, A0A1D6J9I0, A0A1D6JC26, A0A1D6JIK1, A0A1D6JVD8, A0A1D6KAA7, A0A1D6KB42, A0A1D6KB43, LOC100501338, LOC100382172, Pco137042, Sut4, A0A1D6N624, A0A1D6N629, LOC103652531, A0A1D6NEP7, A0A1D6NMM6, A0A1D6NNC0, A0A1D6QB23, A0A1D6QKM2, B4F9L6_MAIZE, IDP778, Gpm191, Si829007e03, B6TGI5_MAIZE, B8A2W4_MAIZE, C0HIH4_MAIZE, C0P2K1_MAIZE, C4J1J8_MAIZE, C4JC09_MAIZE, K7TEL4_MAIZE, Cl31663_1(73), K7ULK6_MAIZE, K7UYF4_MAIZE, K7VN18_MAIZE, K7W5K6_MAIZE, PhyS11, HAK7
Mixed, incl. Dipeptide transport, and ABC transporters: A0A1D6ENM1, A0A1D6FJH5, LOC103635286, A0A1D6G2R6, LOC100383742, LOC103627589, A0A1D6JC26, A0A1D6JIK1, A0A1D6KAA7, A0A1D6KB43, LOC100501338, LOC100382172, Pco137042, A0A1D6N624, A0A1D6N629, LOC103652531, A0A1D6NEP7, A0A1D6NNC0, A0A1D6QB23, A0A1D6QKM2, B4F9L6_MAIZE, IDP778, Gpm191, Si829007e03, B6TGI5_MAIZE, B8A2W4_MAIZE, C0HIH4_MAIZE, C0P2K1_MAIZE, C4JC09_MAIZE, K7TEL4_MAIZE, K7ULK6_MAIZE, K7UYF4_MAIZE, K7VN18_MAIZE, K7W5K6_MAIZE, PhyS11, HAK7
ABC transporters, and POT family: A0A1D6ENM1, A0A1D6FJH5, LOC103635286, A0A1D6G2R6, LOC100383742, LOC103627589, A0A1D6JC26, A0A1D6KAA7, A0A1D6KB43, LOC100501338, LOC100382172, A0A1D6N624, A0A1D6N629, LOC103652531, A0A1D6NEP7, A0A1D6NNC0, A0A1D6QB23, A0A1D6QKM2, B4F9L6_MAIZE, IDP778, Gpm191, B6TGI5_MAIZE, B8A2W4_MAIZE, C0P2K1_MAIZE, C4JC09_MAIZE, K7TEL4_MAIZE, K7ULK6_MAIZE, K7UYF4_MAIZE, K7VN18_MAIZE, PhyS11, HAK7
ABC transporters, and POT family: A0A1D6ENM1, A0A1D6FJH5, LOC103635286, A0A1D6G2R6, LOC100383742, LOC103627589, A0A1D6KAA7, A0A1D6KB43, LOC100382172, A0A1D6N624, A0A1D6N629, LOC103652531, A0A1D6NEP7, A0A1D6NNC0, A0A1D6QKM2, IDP778, B8A2W4_MAIZE, C0P2K1_MAIZE, K7ULK6_MAIZE, K7UYF4_MAIZE, HAK7
ABC transporters, and POT family: A0A1D6ENM1, A0A1D6FJH5, LOC103635286, A0A1D6G2R6, LOC100383742, LOC103627589, A0A1D6KAA7, A0A1D6N629, LOC103652531, A0A1D6QKM2, IDP778, B8A2W4_MAIZE, C0P2K1_MAIZE, K7UYF4_MAIZE, HAK7
ABC transporters, and POT family: A0A1D6ENM1, A0A1D6FJH5, A0A1D6G2R6, LOC100383742, LOC103627589, A0A1D6KAA7, A0A1D6N629, IDP778, B8A2W4_MAIZE, HAK7
Mixed, incl. Suberin biosynthetic process, and PTR2 family proton/oligopeptide symporter, conserved site: A0A1D6ENM1, LOC103627589, IDP778, B8A2W4_MAIZE, HAK7
Mixed, incl. SPXM, SPX domain, and Purple acid phosphatase-like: A0A1D6JC26, LOC100501338, A0A1D6QB23, B4F9L6_MAIZE, Gpm191, B6TGI5_MAIZE, C4JC09_MAIZE, K7TEL4_MAIZE
Nitrate transporter, and PTR2 family proton/oligopeptide symporter, conserved site: A0A1D6H7Z9, A0A1D6J9I0, A0A1D6JVD8, A0A1D6KB42, A0A1D6NMM6, C4J1J8_MAIZE
SPXM, SPX domain, and Squamosa promoter-binding-like protein: Cl35113_1, A0A1D6H872, A0A1D6I4K3, A0A1D6IYZ6, A0A1D6NWA4, Sbp3-2, C0P927_MAIZE
Mixed, incl. Protein TPLATE, and rRNA (guanine-N7)-methylation: A0A1D6EHH9, A0A1D6EHI0, A0A1D6PG39, B4FAC1_MAIZE, B4FI30_MAIZE, B4FLZ5_MAIZE, B4FXJ7_MAIZE
Mostly uncharacterized, incl. Molybdate transporter 1/2, and Plant myosin class VIII, motor domain: A0A096TR23, A0A1D6DVK9, A0A1D6FM75, LOC606398, A0A1D6N660, B4FEN6_MAIZE, Gst3b, B6SWZ7_MAIZE, NNJA6_MAIZE, IDP554, K7V3Z4_MAIZE
Mixed, incl. Plant myosin class VIII, motor domain, and Putative nuclear localisation signal: A0A1D6FM75, LOC606398, B4FEN6_MAIZE, NNJA6_MAIZE, IDP554
Mixed, incl. Carbonic anhydrase, alpha-class, conserved site, and Catalase activity: A0A1D6ER77, A0A1D6HXI1, LOC100279461, C0P558_MAIZE, CAT2
Mixed, incl. Patellin, and Inorganic cation import across plasma membrane: LOC103627063, A0A0B4J305, A0A1D6EL89, A0A1D6ELB8, CesA-9, A0A1D6ELQ1, HAK3, LOC103635572, A0A1D6FNX2, A0A1D6FPC2, A0A1D6FPC6, LOC100283515, LOC100273924, A0A1D6HB09, LOC103627688, A0A1D6HSJ8, A0A1D6IEQ6, A0A1D6IHH8, LOC103633540, A0A1D6INR0, A0A1D6J274, A0A1D6JRA0, A0A1D6K1S1, Si683017d09, A0A1D6KGU1, LOC109940156, A0A1D6M2A7, A0A1D6M2P9, A0A1D6MXR7, A0A1D6N9E2, IDP2348, A0A1D6NFX6, A0A1D6NL42, A0A1D6NZM7, LOC100272411, A0A1D6QED8, LOC103655803, Umc1462, B4FF99_MAIZE, Pco113038e, B6TF92_MAIZE, B6U8F1_MAIZE, Cl10732_1(148), ERD6, C0PKR9_MAIZE, C4J1R2_MAIZE, C4JAE0_MAIZE, C4JC39_MAIZE, K7TVP8_MAIZE, K7UCD7_MAIZE, K7UH61_MAIZE, K7UPV6_MAIZE, K7VTB2_MAIZE, Q19VG6_MAIZE, serk1, CesA-7, CesA-2
Mixed, incl. Inorganic cation import across plasma membrane, and Patellin: LOC103627063, A0A0B4J305, A0A1D6EL89, A0A1D6ELB8, CesA-9, A0A1D6ELQ1, HAK3, LOC103635572, A0A1D6FPC2, LOC100283515, LOC100273924, A0A1D6HB09, LOC103627688, A0A1D6HSJ8, A0A1D6IEQ6, LOC103633540, A0A1D6INR0, A0A1D6J274, A0A1D6JRA0, A0A1D6K1S1, A0A1D6KGU1, A0A1D6M2A7, A0A1D6MXR7, A0A1D6N9E2, IDP2348, A0A1D6NFX6, A0A1D6NL42, A0A1D6NZM7, LOC100272411, A0A1D6QED8, LOC103655803, Umc1462, B4FF99_MAIZE, Pco113038e, B6TF92_MAIZE, B6U8F1_MAIZE, Cl10732_1(148), ERD6, C4J1R2_MAIZE, C4JC39_MAIZE, K7UCD7_MAIZE, K7UH61_MAIZE, K7VTB2_MAIZE, serk1, CesA-7, CesA-2
Mixed, incl. Inorganic cation import across plasma membrane, and Patellin: LOC103627063, A0A0B4J305, A0A1D6EL89, A0A1D6ELB8, CesA-9, A0A1D6ELQ1, HAK3, LOC103635572, A0A1D6FPC2, LOC100273924, LOC103627688, A0A1D6HSJ8, LOC103633540, A0A1D6J274, A0A1D6JRA0, A0A1D6K1S1, A0A1D6KGU1, A0A1D6M2A7, A0A1D6MXR7, A0A1D6N9E2, A0A1D6NFX6, A0A1D6NL42, A0A1D6NZM7, LOC100272411, LOC103655803, Umc1462, B4FF99_MAIZE, Pco113038e, B6U8F1_MAIZE, Cl10732_1(148), ERD6, C4J1R2_MAIZE, C4JC39_MAIZE, K7UCD7_MAIZE, serk1, CesA-7, CesA-2
Mixed, incl. Patellin, and Aluminum-activated malate transporter: LOC103627063, A0A0B4J305, A0A1D6EL89, A0A1D6ELB8, CesA-9, A0A1D6ELQ1, A0A1D6FPC2, LOC103627688, A0A1D6JRA0, A0A1D6K1S1, A0A1D6KGU1, A0A1D6MXR7, A0A1D6N9E2, A0A1D6NL42, LOC100272411, Umc1462, B4FF99_MAIZE, Pco113038e, Cl10732_1(148), ERD6, C4JC39_MAIZE, serk1, CesA-7, CesA-2
Mixed, incl. Aluminum-activated malate transporter, and Patellin: LOC103627063, A0A0B4J305, A0A1D6EL89, A0A1D6ELB8, A0A1D6FPC2, LOC103627688, A0A1D6JRA0, A0A1D6K1S1, A0A1D6KGU1, A0A1D6MXR7, A0A1D6N9E2, A0A1D6NL42, LOC100272411, Umc1462, B4FF99_MAIZE, ERD6, C4JC39_MAIZE, serk1
Mixed, incl. Fusaric acid resistance protein family, and Aluminium activated malate transporter: LOC103627063, A0A1D6FPC2, LOC103627688, A0A1D6MXR7, LOC100272411, B4FF99_MAIZE, ERD6, C4JC39_MAIZE
Mixed, incl. Somatic embryogenesis, and Aluminium activated malate transporter: A0A0B4J305, A0A1D6EL89, A0A1D6JRA0, A0A1D6N9E2, A0A1D6NL42, serk1
Cellulose biosynthesis, and Patellin: CesA-9, A0A1D6ELQ1, Pco113038e, Cl10732_1(148), CesA-7, CesA-2
Na+/H+ exchanger, and Solute carrier family 12: HAK3, LOC103635572, LOC100273924, LOC103633540, A0A1D6J274, A0A1D6M2A7, A0A1D6NFX6, A0A1D6NZM7, LOC103655803, B6U8F1_MAIZE, C4J1R2_MAIZE, K7UCD7_MAIZE
Na+/H+ exchanger, and Histone acetyltransferase Rtt109/CBP: LOC103635572, A0A1D6NFX6, A0A1D6NZM7, B6U8F1_MAIZE, C4J1R2_MAIZE, K7UCD7_MAIZE
Mixed, incl. Calcium-binding protein KIC/PBP1/KRP1, and Ricin B-like lectin EULS3-like: LOC100283515, A0A1D6HB09, A0A1D6INR0, IDP2348, A0A1D6QED8
Mixed, incl. Patellin, and Cell division protein FtsZ: A0A1D6FNX2, A0A1D6FPC6, A0A1D6IHH8, Si683017d09, LOC109940156, A0A1D6M2P9, C0PKR9_MAIZE, C4JAE0_MAIZE, K7TVP8_MAIZE, K7UPV6_MAIZE, Q19VG6_MAIZE
Mixed, incl. Cell division protein FtsZ, and Transcription factor TFIID, subunit 8, C-terminal: A0A1D6FPC6, Si683017d09, LOC109940156, A0A1D6M2P9, C0PKR9_MAIZE, K7TVP8_MAIZE
Mixed, incl. Bet v I type allergen, and Barwin family: A0A1D6FNX2, A0A1D6IHH8, C4JAE0_MAIZE, K7UPV6_MAIZE, Q19VG6_MAIZE
Glutathione metabolism, and Maleylacetoacetate isomerase activity: A0A1D6F7V0, LOC103626044, A0A1D6GLR7, A0A1D6GUF7, Gsr1, LOC103634626, Gst14, A0A1D6N0B4, A0A1D6NEX2, LOC100856957, A0A1D6PMN8, B4FBH1_MAIZE, Cl2587_-2b, B4FJH1_MAIZE, GP, Gst11, B6SSX2_MAIZE, Gst42, Pco114914, B6TL20_MAIZE, GST39, B6U9Z8_MAIZE, B8A1T1_MAIZE, Gst6, Dhar2, Abc1, GST4, IN2-1, IN2-2, Z556K20.6, Q7FS88_MAIZE, GST38, Gst35, Pco061770a, Q9FQB3_MAIZE, Gst24, Gst16, Q9FQC4_MAIZE, Gst13, gst7
Glutathione metabolism: A0A1D6F7V0, LOC103626044, A0A1D6GLR7, Gsr1, LOC103634626, Gst14, A0A1D6NEX2, A0A1D6PMN8, GP, Gst11, B6SSX2_MAIZE, Gst42, Pco114914, B6TL20_MAIZE, B6U9Z8_MAIZE, Gst6, Dhar2, Abc1, GST4, IN2-1, IN2-2, Z556K20.6, Q7FS88_MAIZE, GST38, Gst35, Pco061770a, Q9FQB3_MAIZE, Gst24, Gst16, Q9FQC4_MAIZE, Gst13, gst7
Glutathione metabolism: A0A1D6F7V0, LOC103626044, A0A1D6GLR7, Gsr1, LOC103634626, A0A1D6NEX2, A0A1D6PMN8, GP, Gst11, B6SSX2_MAIZE, Gst42, Pco114914, B6TL20_MAIZE, B6U9Z8_MAIZE, Dhar2, GST4, Z556K20.6, Q7FS88_MAIZE, GST38, Gst35, Pco061770a, Q9FQB3_MAIZE, Gst24, Gst16, Q9FQC4_MAIZE, Gst13, gst7
Glutathione peroxidase active site, and Glutathione S-transferases Tau, C-terminal alpha helical domain, plant: A0A1D6F7V0, Gsr1, LOC103634626, A0A1D6NEX2, GP, Gst11, B6SSX2_MAIZE, Gst42, Pco114914, B6TL20_MAIZE, B6U9Z8_MAIZE, Dhar2, GST4, Z556K20.6, Q7FS88_MAIZE, Gst35, Pco061770a, Q9FQB3_MAIZE, Gst24, Gst16, gst7
Glutathione peroxidase active site, and Glutathione S-transferases Tau, C-terminal alpha helical domain, plant: A0A1D6F7V0, Gsr1, LOC103634626, A0A1D6NEX2, GP, Gst11, B6SSX2_MAIZE, Gst42, Pco114914, B6U9Z8_MAIZE, Dhar2, Z556K20.6, Q7FS88_MAIZE, Gst24, Gst16, gst7
